1,6-anhydro-N-acetylmuramate degradation in Arsukibacterium tuosuense

Class: Amino-sugar metabolism. Proteins placed by automatic annotation (unreviewed entries).

Member: anhydro-N-acetylmuramic acid kinase (EC 2.7.1.170). Genes: anmK (SAMN06297280_2395, A0A285J1Z4)
  1,6-anhydro-N-acetyl-beta-muramate + ATP + H2O = N-acetyl-D-muramate 6-phosphate + ADP + H(+) [RHEA:24952]
Member: N-acetylmuramic acid 6-phosphate etherase (EC 4.2.1.126). Genes: murQ (SAMN06297280_0163, A0A285JKJ7)
  N-acetyl-D-muramate 6-phosphate + H2O = N-acetyl-D-glucosamine 6-phosphate + (R)-lactate [RHEA:26410]
